A KEGG organism pathway
Organism: Maniola jurtina (meadow brown) (Eukaryotes > Animals > Insects > Lepidoptera)
The steps and any description are KEGG's general ones. This genome's genes are matched to them by orthology.

[Reaction sequence 1]
1) L-Ornithine <=> L-Glutamate 5-semialdehyde. L-Ornithine + 2-Oxoglutarate <=> L-Glutamate 5-semialdehyde + L-Glutamate (R00667, EC 2.6.1.13). Catalysed by ornithine--oxo-acid transaminase: Oat (123870223).
2) L-Glutamate 5-semialdehyde <=> (S)-1-Pyrroline-5-carboxylate. L-Glutamate 5-semialdehyde <=> (S)-1-Pyrroline-5-carboxylate + H2O (R03314). Non-enzymatic.
3) (S)-1-Pyrroline-5-carboxylate <=> L-Proline. L-Proline + NAD+ <=> (S)-1-Pyrroline-5-carboxylate + NADH + H+ (R01248, EC 1.5.1.2). Catalysed by pyrroline-5-carboxylate reductase: P5cr (123868820), P5cr-2 (123877343). Alternatively: L-Proline + NADP+ <=> (S)-1-Pyrroline-5-carboxylate + NADPH + H+ (R01251, EC 1.5.1.2). Catalysed by pyrroline-5-carboxylate reductase: P5cr, P5cr-2.
4) L-Proline => (S)-1-Pyrroline-5-carboxylate. L-Proline + Quinone <=> (S)-1-Pyrroline-5-carboxylate + Hydroquinone (R01253, EC 1.5.5.2). Catalysed by proline dehydrogenase: slgA (123871282).

[Reaction sequence 2]
1) L-Glutamate => L-Glutamyl 5-phosphate. ATP + L-Glutamate <=> ADP + L-Glutamyl 5-phosphate (R00239, EC 2.7.2.11). Catalysed by delta-1-pyrroline-5-carboxylate synthetase: P5CS (123870286).
2) L-Glutamyl 5-phosphate => L-Glutamate 5-semialdehyde. L-Glutamate 5-semialdehyde + Orthophosphate + NADP+ <=> L-Glutamyl 5-phosphate + NADPH + H+ (R03313, EC 1.2.1.41). Catalysed by delta-1-pyrroline-5-carboxylate synthetase: P5CS.
3) L-Glutamate 5-semialdehyde <=> (S)-1-Pyrroline-5-carboxylate. L-Glutamate 5-semialdehyde <=> (S)-1-Pyrroline-5-carboxylate + H2O (R03314). Non-enzymatic.
4) (S)-1-Pyrroline-5-carboxylate <=> L-Proline. Reaction R01251 (P5cr, P5cr-2), as in step 3 of reaction sequence 1.

[Reaction sequence 3]
1) L-Arginine => L-Ornithine. L-Arginine + H2O <=> L-Ornithine + Urea (R00551, EC 3.5.3.1). Catalysed by arginase: arg (123864625).
2) L-Ornithine => Putrescine. L-Ornithine <=> Putrescine + CO2 (R00670, EC 4.1.1.17). Catalysed by ornithine decarboxylase: 123865204, 123865997, 123865998.

[Reaction sequence 4 (genes listed for only part of it)]
1) L-Arginine => Agmatine. Reaction R00566. No gene is listed for this step.
2) Agmatine => Putrescine. Reaction R01157. No gene is listed for this step.
3) New starting compound: S-Adenosyl-L-methionine => S-Adenosylmethioninamine. S-Adenosyl-L-methionine + H+ <=> S-Adenosylmethioninamine + CO2 (R00178, EC 4.1.1.50). Catalysed by S-adenosylmethionine decarboxylase: SamDC (123873726).
4) S-Adenosylmethioninamine + Putrescine => Spermidine. S-Adenosylmethioninamine + Putrescine <=> 5'-Methylthioadenosine + Spermidine (R01920, EC 2.5.1.16). Catalysed by spermidine synthase: SpdS (123869923).

[Further reactions]
* N4-Acetylaminobutanal => 4-Acetamidobutanoate. N4-Acetylaminobutanal + NAD+ + H2O <=> 4-Acetamidobutanoate + NADH + H+ (R05050, EC 1.2.1.3). Catalysed by aldehyde dehydrogenase (NAD+): 123869502, 123869503, Aldh (123874603); aldehyde dehydrogenase family 7 member A1: Aldh7A1 (123880942).
* L-Glutamate 5-semialdehyde => L-Glutamate. L-Glutamate 5-semialdehyde + NADP+ + H2O <=> L-Glutamate + NADPH + H+ (R13148, EC 1.2.1.88). Catalysed by 1-pyrroline-5-carboxylate dehydrogenase: P5CDh1 (123864741).
* L-Arginine => L-Arginine phosphate. ATP + L-Arginine <=> ADP + L-Arginine phosphate (R00554, EC 2.7.3.3). Catalysed by arginine kinase: AK (123874514).
* L-Arginine => N(omega)-Hydroxyarginine. L-Arginine + Oxygen + NADPH + H+ <=> N(omega)-Hydroxyarginine + NADP+ + H2O (R00558, EC 1.14.13.39). Catalysed by nitric-oxide synthase, brain: Nos (123878619), NOS1 (123879669).
* N(omega)-Hydroxyarginine => Nitric oxide. NADPH + 2 N(omega)-Hydroxyarginine + 2 Oxygen + H+ <=> NADP+ + 2 Nitric oxide + 2 L-Citrulline + 2 H2O (R00111, EC 1.14.13.39). Catalysed by nitric-oxide synthase, brain: Nos, NOS1.
* 4-Aminobutanoate => Homocarnosine. Homocarnosine + H2O <=> 4-Aminobutanoate + L-Histidine (R01992, EC 3.4.13.18). Catalysed by cytosolic nonspecific dipeptidase: Cndp2 (123864470).
* 4-Aminobutyraldehyde => 4-Aminobutanoate. 4-Aminobutyraldehyde + NADP+ + H2O <=> 4-Aminobutanoate + NADPH + H+ (R01986, EC 1.2.1.3). Catalysed by aldehyde dehydrogenase (NAD+): 123869502, 123869503, Aldh; aldehyde dehydrogenase family 7 member A1: Aldh7A1.
* 4-Aminobutyraldehyde => 4-Aminobutanoate. 4-Aminobutyraldehyde + NAD+ + H2O <=> 4-Aminobutanoate + NADH + H+ (R02549, EC 1.2.1.3). Catalysed by aldehyde dehydrogenase (NAD+): 123869502, 123869503, Aldh; aldehyde dehydrogenase family 7 member A1: Aldh7A1.
* S-Adenosylmethioninamine + Spermidine => Spermine. S-Adenosylmethioninamine + Spermidine <=> 5'-Methylthioadenosine + Spermine (R02869, EC 2.5.1.22). Catalysed by spermine synthase: Sms (123866961).
* Spermine => Spermidine. Spermine + Oxygen + H2O <=> Spermidine + 3-Aminopropanal + Hydrogen peroxide (R09076, EC 1.5.3.16). Catalysed by spermine oxidase: 123864743, 123870126.
* L-Glutamate 5-semialdehyde => L-Glutamate. L-Glutamate 5-semialdehyde + NAD+ + H2O <=> L-Glutamate + NADH + H+ (R00245, EC 1.2.1.88). Catalysed by 1-pyrroline-5-carboxylate dehydrogenase: P5CDh1.
* (S)-1-Pyrroline-5-carboxylate => L-Glutamate. (S)-1-Pyrroline-5-carboxylate + NAD+ + 2 H2O <=> L-Glutamate + NADH + H+ (R00707, EC 1.2.1.88). Catalysed by 1-pyrroline-5-carboxylate dehydrogenase: P5CDh1.
* L-Proline => Hydroxyproline. L-Proline + 2-Oxoglutarate + Oxygen <=> Hydroxyproline + Succinate + CO2 (R01252, EC 1.14.11.2). Catalysed by prolyl 4-hydroxylase: PH4alphaEFB (123869930).
* L-1-Pyrroline-3-hydroxy-5-carboxylate => Hydroxyproline. Hydroxyproline + NAD+ <=> L-1-Pyrroline-3-hydroxy-5-carboxylate + NADH + H+ (R03291, EC 1.5.1.2). Catalysed by pyrroline-5-carboxylate reductase: P5cr, P5cr-2.
* L-1-Pyrroline-3-hydroxy-5-carboxylate => Hydroxyproline. Hydroxyproline + NADP+ <=> L-1-Pyrroline-3-hydroxy-5-carboxylate + NADPH + H+ (R03293, EC 1.5.1.2). Catalysed by pyrroline-5-carboxylate reductase: P5cr, P5cr-2.
* L-4-Hydroxyglutamate semialdehyde => L-erythro-4-Hydroxyglutamate. L-erythro-4-Hydroxyglutamate + NADH + H+ <=> L-4-Hydroxyglutamate semialdehyde + NAD+ + H2O (R05051, EC 1.2.1.88). Catalysed by 1-pyrroline-5-carboxylate dehydrogenase: P5CDh1.
* L-erythro-4-Hydroxyglutamate => (4R)-4-Hydroxy-2-oxoglutarate. L-erythro-4-Hydroxyglutamate + 2-Oxoglutarate <=> (4R)-4-Hydroxy-2-oxoglutarate + L-Glutamate (R05052, EC 2.6.1.1). Catalysed by aspartate aminotransferase, cytoplasmic: Got1 (123864387); aspartate aminotransferase, mitochondrial: Got2 (123865345).
* L-1-Pyrroline-3-hydroxy-5-carboxylate => L-erythro-4-Hydroxyglutamate. L-1-Pyrroline-3-hydroxy-5-carboxylate + NAD+ + 2 H2O <=> L-erythro-4-Hydroxyglutamate + NADH + H+ (R04444, EC 1.2.1.88). Catalysed by 1-pyrroline-5-carboxylate dehydrogenase: P5CDh1.
* L-1-Pyrroline-3-hydroxy-5-carboxylate => L-erythro-4-Hydroxyglutamate. L-1-Pyrroline-3-hydroxy-5-carboxylate + NADP+ + 2 H2O <=> L-erythro-4-Hydroxyglutamate + NADPH + H+ (R04445, EC 1.2.1.88). Catalysed by 1-pyrroline-5-carboxylate dehydrogenase: P5CDh1.
* D-Proline => 1-Pyrroline-2-carboxylate. D-Proline + Oxygen <=> 1-Pyrroline-2-carboxylate + Hydrogen peroxide (R02894, EC 1.4.3.3). Catalysed by D-amino-acid oxidase: Daao2 (123874549).
* Peptide => L-Proline. Peptide + H2O <=> L-Proline + Peptide (R00135, EC 3.4.11.5). Catalysed by cytosol aminopeptidase: 123870475, S-Lap (123880697).

[Compounds on the reference map, across all species]
Peptide; S-Adenosyl-L-methionine; Pyruvate; L-Glutamate; Glyoxylate; L-Arginine; L-Ornithine; Urea; Putrescine; L-Proline; Agmatine; Sarcosine; p-Coumaroyl-CoA; Creatine; Spermidine; 4-Aminobutanoate; Feruloyl-CoA; 5-Aminopentanoate; N-Carbamoylputrescine; L-Aspartate 4-semialdehyde; Nitric oxide; 4-Aminobutyraldehyde; Guanidinoacetate; Spermine; D-Proline; Creatinine; Homocarnosine; 1,3-Diaminopropane; 4-Guanidinobutanoate; N-Carbamoylsarcosine; 5-Amino-2-oxopentanoic acid; S-Adenosylmethioninamine; Hydroxyproline; L-Glutamate 5-semialdehyde; N-Acetyl-L-glutamate 5-semialdehyde; Nopaline; Phosphocreatine; N-Methylhydantoin; 4-Guanidinobutanal; N-Acetylputrescine; 4-Acetamidobutanoate; 4-Guanidinobutanamide; Phosphoguanidinoacetate; L-Glutamyl 5-phosphate; N2-Succinyl-L-arginine; Norspermidine; N2-Succinyl-L-ornithine; 1-Pyrroline-2-carboxylate; 5-Guanidino-2-oxopentanoate; (S)-1-Pyrroline-5-carboxylate; Octopine; L-1-Pyrroline-3-hydroxy-5-carboxylate; trans-3-Hydroxy-L-proline; N-Succinyl-L-glutamate; N-Succinyl-L-glutamate 5-semialdehyde; N(omega)-Hydroxyarginine; N4-Acetylaminobutanal; L-4-Hydroxyglutamate semialdehyde; L-Arginine phosphate; (4R)-4-Hydroxy-2-oxoglutarate; L-erythro-4-Hydroxyglutamate; Feruloylputrescine; gamma-L-Glutamylputrescine; gamma-Glutamyl-gamma-aminobutyraldehyde; 4-(L-gamma-Glutamylamino)butanoate; Carboxyspermidine; Carboxynorspermidine; p-Coumaroylputrescine; cis-3-Hydroxy-L-proline; N1-(3-Aminopropyl)agmatine; N1-[(S)-3-amino-3-carboxypropyl]agmatine

This pathway is Arginine and proline metabolism - Maniola jurtina (meadow brown).
KEGG pathway mju00330
Class: Metabolism > Amino acid metabolism

[Modules complete in this genome]
* Polyamine biosynthesis, arginine => ornithine => putrescine (M00134)
* Proline biosynthesis, glutamate => proline (M00015)
* Proline degradation, proline => glutamate (M00970)
* Proline metabolism (M00972)

[Related pathways]
* Citrate cycle (TCA cycle); Arginine biosynthesis; Alanine, aspartate and glutamate metabolism; Glycine, serine and threonine metabolism; Cysteine and methionine metabolism; Lysine degradation; beta-Alanine metabolism; D-Amino acid metabolism; Glutathione metabolism; Glyoxylate and dicarboxylate metabolism; Butanoate metabolism; Pantothenate and CoA biosynthesis
